# Pyrimidine metabolism - Rhinolophus hipposideros (lesser horseshoe bat)
KEGG pathway rhii00240
Organism: Rhinolophus hipposideros (lesser horseshoe bat) (Eukaryotes > Animals > Mammals > Chiroptera)
Genes are placed on KEGG's reference pathway by orthology. The organism may not use every step.
Only part of this genome's gene assignments is listed here.
Class: Metabolism > Nucleotide metabolism

Reactions:
- 3-Ureidopropionate => beta-Alanine. 3-Ureidopropionate + H2O <=> beta-Alanine + CO2 + Ammonia (R00905, EC 3.5.1.6). Catalysed by beta-ureidopropionase: UPB1 (308492668).
- (R)-3-Ureidoisobutyrate => (R)-3-Amino-2-methylpropanoate. (R)-3-Ureidoisobutyrate + H2O <=> (R)-3-Amino-2-methylpropanoate + CO2 + Ammonia (R04666, EC 3.5.1.6). Catalysed by beta-ureidopropionase: UPB1.
- L-Glutamine => Carbamoyl phosphate. 2 ATP + L-Glutamine + HCO3- + H2O <=> 2 ADP + Orthophosphate + L-Glutamate + Carbamoyl phosphate (R00575, EC 6.3.5.5). Catalysed by carbamoyl-phosphate synthase / aspartate carbamoyltransferase / dihydroorotase: CAD (308506052).
- Carbamoyl phosphate => N-Carbamoyl-L-aspartate. Carbamoyl phosphate + L-Aspartate <=> Orthophosphate + N-Carbamoyl-L-aspartate (R01397, EC 2.1.3.2). Catalysed by carbamoyl-phosphate synthase / aspartate carbamoyltransferase / dihydroorotase: CAD.
- N-Carbamoyl-L-aspartate <=> (S)-Dihydroorotate. (S)-Dihydroorotate + H2O <=> N-Carbamoyl-L-aspartate (R01993, EC 3.5.2.3). Catalysed by carbamoyl-phosphate synthase / aspartate carbamoyltransferase / dihydroorotase: CAD.
- UDP => dUDP. dUDP + Thioredoxin disulfide + H2O <=> Thioredoxin + UDP (R02018, EC 1.17.4.1). Catalysed by ribonucleoside-diphosphate reductase subunit M2: RRM2 (308506277), RRM2B (308506732).
- dTMP => dTDP. ATP + dTMP <=> ADP + dTDP (R02094, EC 2.7.4.9). Catalysed by dTMP kinase: DTYMK (308499299).
- UMP <=> UDP. ATP + UMP <=> ADP + UDP (R00158, EC 2.7.4.14). Catalysed by UMP-CMP kinase: CMPK1 (308501015).
- UMP => Uridine. UMP + H2O <=> Uridine + Orthophosphate (R00963, EC 3.1.3.5). Catalysed by 5'-nucleotidase: NT5C (308488573), NT5M (308488801), NT5C1A (308501476), LOC308505557 (308505557), NT5C2 (308508239).
- Uridine => UMP. ATP + Uridine <=> ADP + UMP (R00964, EC 2.7.1.48). Catalysed by uridine kinase: UCK2 (308487000), UCKL1 (308490825), UCK1 (308505437).
- Uridine => UMP. UTP + Uridine <=> UDP + UMP (R00967). Catalysed by uridine kinase: UCK2, UCKL1, UCK1.
- Uridine => UMP. GTP + Uridine <=> GDP + UMP (R00968, EC 2.7.1.48). Catalysed by uridine kinase: UCK2, UCKL1, UCK1.
- Uridine => UMP. ITP + Uridine <=> IDP + UMP (R00970). Catalysed by uridine kinase: UCK2, UCKL1, UCK1.
- Uridine <=> Uracil. Uridine + Orthophosphate <=> Uracil + alpha-D-Ribose 1-phosphate (R01876, EC 2.4.2.3). Catalysed by uridine phosphorylase: UPP2 (308499328).
- Uridine => UMP. dGTP + Uridine <=> dGDP + UMP (R01880). Catalysed by uridine kinase: UCK2, UCKL1, UCK1.
- Uridine => UMP. dTTP + Uridine <=> dTDP + UMP (R02097). Catalysed by uridine kinase: UCK2, UCKL1, UCK1.
- Uridine => UMP. dCTP + Uridine <=> dCDP + UMP (R02327). Catalysed by uridine kinase: UCK2, UCKL1, UCK1.
- Uridine => UMP. dUTP + Uridine <=> dUDP + UMP (R02332). Catalysed by uridine kinase: UCK2, UCKL1, UCK1.
- UDP => UMP. UDP + H2O <=> UMP + Orthophosphate (R00155, EC 3.6.1.5). Catalysed by apyrase: ENTPD8 (308504819), ENTPD3 (308507242), ENTPD1 (308508298).
- dUMP => dUDP. ATP + dUMP <=> ADP + dUDP (R02098, EC 2.7.4.9). Catalysed by dTMP kinase: DTYMK.
- dUMP => Deoxyuridine. dUMP + H2O <=> Deoxyuridine + Orthophosphate (R02102, EC 3.1.3.5, 3.1.3.89). Catalysed by 5'-nucleotidase: NT5C, NT5M, NT5C1A, LOC308505557, NT5C2; 5'-deoxynucleotidase: HDDC2 (308496235).
- Deoxyuridine => dUMP. ATP + Deoxyuridine <=> ADP + dUMP (R02099, EC 2.7.1.21). Catalysed by thymidine kinase: TK1 (308488047), TK2 (308489533).
- Deoxyuridine <=> Uracil. Deoxyuridine + Orthophosphate <=> Uracil + 2-Deoxy-D-ribose 1-phosphate (R02484, EC 2.4.2.3). Catalysed by uridine phosphorylase: UPP2.
- dTMP => Thymidine. dTMP + H2O <=> Thymidine + Orthophosphate (R01569, EC 3.1.3.5, 3.1.3.89). Catalysed by 5'-nucleotidase: NT5C, NT5M, NT5C1A, LOC308505557, NT5C2; 5'-deoxynucleotidase: HDDC2.
- Thymidine => dTMP. ATP + Thymidine <=> ADP + dTMP (R01567, EC 2.7.1.21). Catalysed by thymidine kinase: TK1, TK2.
- dTDP => dTMP. dTDP + H2O <=> dTMP + Orthophosphate (R02092, EC 3.6.1.5). Catalysed by apyrase: ENTPD8, ENTPD3, ENTPD1.
- dTTP => dTDP. dTTP + H2O <=> dTDP + Orthophosphate (R02095, EC 3.6.1.5). Catalysed by apyrase: ENTPD8, ENTPD3, ENTPD1.
- dTTP => dTMP. dTTP + H2O <=> dTMP + Diphosphate (R11323, EC 3.6.1.9). Catalysed by ectonucleotide pyrophosphatase/phosphodiesterase family member 1/3: ENPP1 (308492784), ENPP3 (308496278).
- UTP => UDP. UTP + H2O <=> UDP + Orthophosphate (R00159, EC 3.6.1.5). Catalysed by apyrase: ENTPD8, ENTPD3, ENTPD1.
- UTP => UMP. UTP + H2O <=> UMP + Diphosphate (R00662, EC 3.6.1.9). Catalysed by ectonucleotide pyrophosphatase/phosphodiesterase family member 1/3: ENPP1, ENPP3.
- CTP => CMP. CTP + H2O <=> CMP + Diphosphate (R00515, EC 3.6.1.9). Catalysed by ectonucleotide pyrophosphatase/phosphodiesterase family member 1/3: ENPP1, ENPP3.
- Cytidine => CMP. ATP + Cytidine <=> ADP + CMP (R00513, EC 2.7.1.48). Catalysed by uridine kinase: UCK2, UCKL1, UCK1.
- CMP => Cytidine. CMP + H2O <=> Cytidine + Orthophosphate (R00511, EC 3.1.3.5). Catalysed by 5'-nucleotidase: NT5C, NT5M, NT5C1A, LOC308505557, NT5C2.
- Cytidine => CMP. UTP + Cytidine <=> UDP + CMP (R00516). Catalysed by uridine kinase: UCK2, UCKL1, UCK1.
- CMP <=> CDP. ATP + CMP <=> ADP + CDP (R00512, EC 2.7.4.14). Catalysed by UMP-CMP kinase: CMPK1.
- CDP => CMP. CDP + H2O <=> CMP + Orthophosphate (R00514, EC 3.6.1.5). Catalysed by apyrase: ENTPD8, ENTPD3, ENTPD1.
- CDP => dCDP. dCDP + Thioredoxin disulfide + H2O <=> Thioredoxin + CDP (R02024, EC 1.17.4.1). Catalysed by ribonucleoside-diphosphate reductase subunit M2: RRM2, RRM2B.
- dCMP => Deoxycytidine. dCMP + H2O <=> Deoxycytidine + Orthophosphate (R01664, EC 3.1.3.5, 3.1.3.89). Catalysed by 5'-nucleotidase: NT5C, NT5M, NT5C1A, LOC308505557, NT5C2; 5'-deoxynucleotidase: HDDC2.
- dCMP <=> dCDP. ATP + dCMP <=> ADP + dCDP (R01665, EC 2.7.4.14). Catalysed by UMP-CMP kinase: CMPK1.
- Deoxycytidine => Deoxyuridine. Deoxycytidine + H2O <=> Deoxyuridine + Ammonia (R02485, EC 3.5.4.5). Catalysed by cytidine deaminase: CDA (308501365).
- Cytidine => CMP. GTP + Cytidine <=> GDP + CMP (R00517, EC 2.7.1.48). Catalysed by uridine kinase: UCK2, UCKL1, UCK1.
- Cytidine => CMP. dATP + Cytidine <=> dADP + CMP (R01548). Catalysed by uridine kinase: UCK2, UCKL1, UCK1.
- Cytidine => Uridine. Cytidine + H2O <=> Uridine + Ammonia (R01878, EC 3.5.4.5). Catalysed by cytidine deaminase: CDA.
- Cytidine => CMP. dGTP + Cytidine <=> dGDP + CMP (R02091). Catalysed by uridine kinase: UCK2, UCKL1, UCK1.
- Cytidine => CMP. dCTP + Cytidine <=> dCDP + CMP (R02371). Catalysed by uridine kinase: UCK2, UCKL1, UCK1.
- Cytidine => CMP. dUTP + Cytidine <=> dUDP + CMP (R02372). Catalysed by uridine kinase: UCK2, UCKL1, UCK1.
- CTP => CDP. CTP + H2O <=> CDP + Orthophosphate (R00569, EC 3.6.1.5). Catalysed by apyrase: ENTPD8, ENTPD3, ENTPD1.
